EMBL GEMs Ureaplasma canigenitalium ATCC 51252: Sterol Biosynthesis
Organism: Ureaplasma canigenitalium ATCC 51252
3 reactions.
The model file names no subsystems; reactions are grouped by the subsystem or pathway that their identifiers have in BiGG, VMH, KEGG or MetaCyc, so a group may be only a fragment of its pathway.

1. Mevalonate kinase  ctp, EC 2.7.1.36
   CTP + R Mevalonate => CDP + H+ + R 5 Phosphomevalonate  (cytosol)

2. Phosphomevalonate kinase, EC 2.7.4.2
   ATP + R 5 Phosphomevalonate => ADP + R 5 Diphosphomevalonate  (cytosol)

3. Diphosphomevalonate decarboxylase, EC 4.1.1.33
   ATP + R 5 Diphosphomevalonate => ADP + CO2 + Isopentenyl diphosphate + Phosphate  (cytosol)